Organism: Populus trichocarpa
Source: MapMan bin assignment (PLAZA 5.0)

Genes assigned to this bin (2):
- LOC7472627 (endo-1,4-beta-xylanase 1-like)
- LOC18096263 (endo-1,4-beta-xylanase 1)

MapMan bin: Cell wall organisation > hemicellulose > xylan > modification and degradation > endo-beta-1,4-xylanase
Identifier: 21.2.2.2.4
Parent bin: Cell wall organisation > hemicellulose > xylan > modification and degradation
